Organism: Entomobacter blattae. Proteins placed by automatic annotation (unreviewed entries).

Sub-pathway: (S)-tetrahydrodipicolinate from L-aspartate
Step 1 of 4: aspartate kinase (EC 2.7.2.4). Genes: JGUZn3_19220 (A0A7H1NTM5)
  L-aspartate + ATP = 4-phospho-L-aspartate + ADP [RHEA:23776]
Step 2 of 4: aspartate-semialdehyde dehydrogenase (EC 1.2.1.11). Genes: asd2 (JGUZn3_04320, A0A7H1NPH2)
  L-aspartate 4-semialdehyde + phosphate + NADP(+) = 4-phospho-L-aspartate + NADPH + H(+) [RHEA:24284]
Step 3 of 4: 4-hydroxy-tetrahydrodipicolinate synthase (EC 4.3.3.7). Genes: dapA (JGUZn3_15270, A0A7H1NSJ0)
  L-aspartate 4-semialdehyde + pyruvate = (2S,4S)-4-hydroxy-2,3,4,5-tetrahydrodipicolinate + H2O + H(+) [RHEA:34171]
Step 4 of 4: 4-hydroxy-tetrahydrodipicolinate reductase (EC 1.17.1.8). Genes: dapB (JGUZn3_05540, A0A7H1NPU0)
  (S)-2,3,4,5-tetrahydrodipicolinate + NAD(+) + H2O = (2S,4S)-4-hydroxy-2,3,4,5-tetrahydrodipicolinate + NADH + H(+) [RHEA:35323]
  (S)-2,3,4,5-tetrahydrodipicolinate + NADP(+) + H2O = (2S,4S)-4-hydroxy-2,3,4,5-tetrahydrodipicolinate + NADPH + H(+) [RHEA:35331]

Sub-pathway: LL-2,6-diaminopimelate from (S)-tetrahydrodipicolinate (succinylase route)
Step 1 of 3: 2,3,4,5-tetrahydropyridine-2,6-dicarboxylate N-succinyltransferase (EC 2.3.1.117). Genes: dapD (JGUZn3_15620, A0A7H1NSM5)
  (S)-2,3,4,5-tetrahydrodipicolinate + succinyl-CoA + H2O = (S)-2-succinylamino-6-oxoheptanedioate + CoA [RHEA:17325]
Step 3 of 3: succinyl-diaminopimelate desuccinylase (EC 3.5.1.18). Genes: dapE (JGUZn3_15630, A0A7H1NSM6)
  N-succinyl-(2S,6S)-2,6-diaminopimelate + H2O = (2S,6S)-2,6-diaminopimelate + succinate [RHEA:22608]

Sub-pathway: DL-2,6-diaminopimelate from LL-2,6-diaminopimelate
Step 1 of 1: diaminopimelate epimerase (EC 5.1.1.7). Genes: dapF (JGUZn3_06670, A0A7H1NQ49)
  (2S,6S)-2,6-diaminopimelate = meso-2,6-diaminopimelate [RHEA:15393]

Sub-pathway: L-lysine from DL-2,6-diaminopimelate
Step 1 of 1: diaminopimelate decarboxylase (EC 4.1.1.20). Genes: lysA (JGUZn3_13400, A0A7H1NS06)
  meso-2,6-diaminopimelate + H(+) = L-lysine + CO2 [RHEA:15101]

Pathway: L-lysine biosynthesis via DAP pathway (amino-acid biosynthesis) in Entomobacter blattae.
